Multi-process regulation > phosphatidylinositol and inositol phosphate system > biosynthesis > phosphatidylinositol kinase activities > phosphatidylinositol 3-kinase (VPS34)
Trochodendron aralioides, MapMan bin assignment (PLAZA 5.0)

Identifier: 27.5.1.4.1
Parent bin: Multi-process regulation > phosphatidylinositol and inositol phosphate system > biosynthesis > phosphatidylinositol kinase activities

Genes assigned to this bin (3):
- TAR622G0596
- TAR371G0394
- TAR622G0032
